L-leucine biosynthesis in Helicobacter heilmannii

Class: Amino-acid biosynthesis. Proteins placed by automatic annotation (unreviewed entries).

Sub-pathway: L-leucine from 3-methyl-2-oxobutanoate
Step 4 of 4: branched-chain-amino-acid transaminase (EC 2.6.1.42). Genes: ilvE (HHE01_06910, A0A0K2YD27)
  L-leucine + 2-oxoglutarate = 4-methyl-2-oxopentanoate + L-glutamate [RHEA:18321]
  L-isoleucine + 2-oxoglutarate = (S)-3-methyl-2-oxopentanoate + L-glutamate [RHEA:24801]
  L-valine + 2-oxoglutarate = 3-methyl-2-oxobutanoate + L-glutamate [RHEA:24813]
